LOC105041307 targets (part 1 of 4)
Elaeis guineensis, PlantRegMap

Product: DELLA protein SLN1
Method: promoter scan with the factor's binding motif, no further support

Genes with the motif in their promoter (8702):
atpA atpH LOC105031929 LOC105031930 LOC105031936 LOC105031939 LOC105031941 LOC105031942 LOC105031947 LOC105031949 LOC105031950 LOC105031951 LOC105031952 LOC105031953 LOC105031955 LOC105031957 LOC105031963 LOC105031964 LOC105031967 LOC105031968 LOC105031973 LOC105031976 LOC105031981 LOC105031982 LOC105031987
LOC105031988 LOC105031990 LOC105031991 LOC105032002 LOC105032003 LOC105032011 LOC105032014 LOC105032017 LOC105032018 LOC105032019 LOC105032020 LOC105032021 LOC105032026 LOC105032030 LOC105032041 LOC105032046 LOC105032048 LOC105032049 LOC105032055 LOC105032056 LOC105032057 LOC105032058 LOC105032061 LOC105032065 LOC105032068
LOC105032069 LOC105032072 LOC105032073 LOC105032074 LOC105032078 LOC105032083 LOC105032084 LOC105032086 LOC105032087 LOC105032088 LOC105032090 LOC105032096 LOC105032100 LOC105032107 LOC105032109 LOC105032110 LOC105032112 LOC105032115 LOC105032118 LOC105032123 LOC105032126 LOC105032127 LOC105032129 LOC105032130 LOC105032131
LOC105032132 LOC105032135 LOC105032136 LOC105032140 LOC105032142 LOC105032144 LOC105032145 LOC105032148 LOC105032150 LOC105032152 LOC105032156 LOC105032158 LOC105032160 LOC105032162 LOC105032165 LOC105032167 LOC105032170 LOC105032171 LOC105032174 LOC105032175 LOC105032177 LOC105032194 LOC105032202 LOC105032204 LOC105032205
LOC105032208 LOC105032209 LOC105032210 LOC105032211 LOC105032212 LOC105032216 LOC105032217 LOC105032222 LOC105032224 LOC105032227 LOC105032229 LOC105032232 LOC105032239 LOC105032244 LOC105032245 LOC105032247 LOC105032248 LOC105032249 LOC105032252 LOC105032256 LOC105032258 LOC105032259 LOC105032261 LOC105032266 LOC105032267
LOC105032270 LOC105032271 LOC105032273 LOC105032274 LOC105032276 LOC105032278 LOC105032283 LOC105032290 LOC105032293 LOC105032294 LOC105032307 LOC105032311 LOC105032321 LOC105032324 LOC105032332 LOC105032333 LOC105032337 LOC105032338 LOC105032339 LOC105032342 LOC105032348 LOC105032349 LOC105032351 LOC105032357 LOC105032361
LOC105032362 LOC105032363 LOC105032364 LOC105032366 LOC105032367 LOC105032368 LOC105032369 LOC105032370 LOC105032371 LOC105032373 LOC105032380 LOC105032388 LOC105032390 LOC105032395 LOC105032399 LOC105032401 LOC105032409 LOC105032410 LOC105032412 LOC105032413 LOC105032417 LOC105032418 LOC105032421 LOC105032425 LOC105032429
LOC105032433 LOC105032434 LOC105032437 LOC105032438 LOC105032440 LOC105032442 LOC105032447 LOC105032448 LOC105032449 LOC105032451 LOC105032457 LOC105032460 LOC105032462 LOC105032463 LOC105032478 LOC105032481 LOC105032482 LOC105032486 LOC105032488 LOC105032489 LOC105032498 LOC105032500 LOC105032506 LOC105032507 LOC105032508
LOC105032514 LOC105032515 LOC105032518 LOC105032519 LOC105032522 LOC105032523 LOC105032527 LOC105032528 LOC105032532 LOC105032534 LOC105032537 LOC105032540 LOC105032541 LOC105032543 LOC105032544 LOC105032547 LOC105032549 LOC105032552 LOC105032557 LOC105032558 LOC105032560 LOC105032566 LOC105032567 LOC105032569 LOC105032570
LOC105032575 LOC105032581 LOC105032585 LOC105032586 LOC105032590 LOC105032595 LOC105032599 LOC105032600 LOC105032602 LOC105032606 LOC105032607 LOC105032613 LOC105032615 LOC105032618 LOC105032623 LOC105032630 LOC105032641 LOC105032642 LOC105032644 LOC105032646 LOC105032650 LOC105032655 LOC105032657 LOC105032660 LOC105032670
LOC105032673 LOC105032680 LOC105032681 LOC105032682 LOC105032683 LOC105032684 LOC105032687 LOC105032689 LOC105032690 LOC105032692 LOC105032693 LOC105032695 LOC105032697 LOC105032698 LOC105032700 LOC105032703 LOC105032706 LOC105032707 LOC105032716 LOC105032718 LOC105032720 LOC105032722 LOC105032723 LOC105032725 LOC105032730
LOC105032731 LOC105032733 LOC105032734 LOC105032735 LOC105032737 LOC105032738 LOC105032741 LOC105032748 LOC105032753 LOC105032754 LOC105032756 LOC105032758 LOC105032761 LOC105032762 LOC105032765 LOC105032772 LOC105032773 LOC105032783 LOC105032792 LOC105032799 LOC105032800 LOC105032801 LOC105032803 LOC105032805 LOC105032807
LOC105032808 LOC105032809 LOC105032814 LOC105032815 LOC105032816 LOC105032818 LOC105032838 LOC105032839 LOC105032849 LOC105032851 LOC105032852 LOC105032863 LOC105032870 LOC105032871 LOC105032874 LOC105032875 LOC105032879 LOC105032880 LOC105032882 LOC105032883 LOC105032889 LOC105032892 LOC105032894 LOC105032895 LOC105032904
LOC105032908 LOC105032909 LOC105032910 LOC105032912 LOC105032913 LOC105032916 LOC105032919 LOC105032920 LOC105032925 LOC105032929 LOC105032931 LOC105032941 LOC105032944 LOC105032945 LOC105032946 LOC105032948 LOC105032955 LOC105032956 LOC105032957 LOC105032958 LOC105032959 LOC105032960 LOC105032961 LOC105032964 LOC105032965
LOC105032967 LOC105032973 LOC105032977 LOC105032978 LOC105032980 LOC105032982 LOC105032984 LOC105032986 LOC105032995 LOC105032997 LOC105032999 LOC105033001 LOC105033004 LOC105033005 LOC105033008 LOC105033012 LOC105033016 LOC105033022 LOC105033029 LOC105033031 LOC105033035 LOC105033039 LOC105033045 LOC105033046 LOC105033049
LOC105033053 LOC105033055 LOC105033061 LOC105033062 LOC105033066 LOC105033073 LOC105033074 LOC105033076 LOC105033080 LOC105033083 LOC105033087 LOC105033088 LOC105033091 LOC105033092 LOC105033099 LOC105033100 LOC105033101 LOC105033106 LOC105033107 LOC105033110 LOC105033112 LOC105033114 LOC105033116 LOC105033117 LOC105033119
LOC105033120 LOC105033126 LOC105033141 LOC105033149 LOC105033166 LOC105033169 LOC105033171 LOC105033181 LOC105033182 LOC105033185 LOC105033186 LOC105033187 LOC105033195 LOC105033199 LOC105033209 LOC105033213 LOC105033220 LOC105033221 LOC105033222 LOC105033225 LOC105033240 LOC105033241 LOC105033243 LOC105033246 LOC105033247
LOC105033249 LOC105033252 LOC105033254 LOC105033256 LOC105033259 LOC105033264 LOC105033265 LOC105033271 LOC105033274 LOC105033279 LOC105033285 LOC105033286 LOC105033289 LOC105033295 LOC105033298 LOC105033302 LOC105033307 LOC105033314 LOC105033315 LOC105033318 LOC105033319 LOC105033320 LOC105033321 LOC105033323 LOC105033330
LOC105033334 LOC105033342 LOC105033348 LOC105033349 LOC105033350 LOC105033354 LOC105033357 LOC105033358 LOC105033359 LOC105033360 LOC105033363 LOC105033368 LOC105033371 LOC105033375 LOC105033376 LOC105033379 LOC105033380 LOC105033390 LOC105033391 LOC105033395 LOC105033412 LOC105033414 LOC105033416 LOC105033420 LOC105033422
LOC105033423 LOC105033424 LOC105033426 LOC105033427 LOC105033428 LOC105033431 LOC105033435 LOC105033440 LOC105033448 LOC105033451 LOC105033453 LOC105033456 LOC105033457 LOC105033458 LOC105033461 LOC105033462 LOC105033465 LOC105033477 LOC105033478 LOC105033480 LOC105033483 LOC105033484 LOC105033486 LOC105033488 LOC105033489
LOC105033494 LOC105033497 LOC105033500 LOC105033501 LOC105033502 LOC105033504 LOC105033515 LOC105033517 LOC105033522 LOC105033532 LOC105033534 LOC105033542 LOC105033555 LOC105033558 LOC105033560 LOC105033563 LOC105033565 LOC105033567 LOC105033569 LOC105033582 LOC105033585 LOC105033592 LOC105033593 LOC105033595 LOC105033596
LOC105033600 LOC105033604 LOC105033612 LOC105033613 LOC105033614 LOC105033619 LOC105033622 LOC105033624 LOC105033630 LOC105033632 LOC105033633 LOC105033636 LOC105033637 LOC105033641 LOC105033648 LOC105033654 LOC105033658 LOC105033662 LOC105033667 LOC105033691 LOC105033692 LOC105033693 LOC105033695 LOC105033697 LOC105033698
LOC105033700 LOC105033702 LOC105033703 LOC105033707 LOC105033711 LOC105033716 LOC105033720 LOC105033721 LOC105033727 LOC105033735 LOC105033737 LOC105033741 LOC105033742 LOC105033744 LOC105033745 LOC105033752 LOC105033755 LOC105033761 LOC105033763 LOC105033769 LOC105033777 LOC105033779 LOC105033783 LOC105033790 LOC105033793
LOC105033800 LOC105033805 LOC105033806 LOC105033808 LOC105033810 LOC105033815 LOC105033816 LOC105033821 LOC105033827 LOC105033829 LOC105033831 LOC105033842 LOC105033850 LOC105033856 LOC105033858 LOC105033860 LOC105033861 LOC105033863 LOC105033867 LOC105033869 LOC105033874 LOC105033883 LOC105033887 LOC105033893 LOC105033895
LOC105033898 LOC105033909 LOC105033914 LOC105033915 LOC105033918 LOC105033919 LOC105033922 LOC105033925 LOC105033927 LOC105033928 LOC105033929 LOC105033930 LOC105033934 LOC105033940 LOC105033941 LOC105033948 LOC105033949 LOC105033951 LOC105033952 LOC105033953 LOC105033955 LOC105033958 LOC105033961 LOC105033964 LOC105033966
LOC105033968 LOC105033970 LOC105033973 LOC105033975 LOC105033977 LOC105033978 LOC105033979 LOC105033982 LOC105033985 LOC105033986 LOC105033988 LOC105033991 LOC105033993 LOC105033998 LOC105034001 LOC105034002 LOC105034004 LOC105034007 LOC105034009 LOC105034027 LOC105034029 LOC105034030 LOC105034036 LOC105034037 LOC105034039
LOC105034044 LOC105034051 LOC105034054 LOC105034055 LOC105034056 LOC105034060 LOC105034061 LOC105034062 LOC105034064 LOC105034072 LOC105034074 LOC105034079 LOC105034082 LOC105034083 LOC105034084 LOC105034085 LOC105034087 LOC105034090 LOC105034092 LOC105034095 LOC105034096 LOC105034097 LOC105034100 LOC105034108 LOC105034110
LOC105034111 LOC105034115 LOC105034116 LOC105034123 LOC105034124 LOC105034128 LOC105034129 LOC105034134 LOC105034142 LOC105034145 LOC105034154 LOC105034156 LOC105034158 LOC105034164 LOC105034168 LOC105034175 LOC105034183 LOC105034188 LOC105034190 LOC105034193 LOC105034196 LOC105034197 LOC105034203 LOC105034204 LOC105034206
LOC105034207 LOC105034210 LOC105034216 LOC105034221 LOC105034223 LOC105034226 LOC105034228 LOC105034229 LOC105034230 LOC105034233 LOC105034240 LOC105034241 LOC105034242 LOC105034243 LOC105034245 LOC105034249 LOC105034250 LOC105034251 LOC105034253 LOC105034261 LOC105034262 LOC105034267 LOC105034268 LOC105034273 LOC105034278
LOC105034281 LOC105034283 LOC105034284 LOC105034285 LOC105034287 LOC105034289 LOC105034291 LOC105034296 LOC105034298 LOC105034299 LOC105034300 LOC105034306 LOC105034307 LOC105034308 LOC105034312 LOC105034314 LOC105034317 LOC105034319 LOC105034320 LOC105034323 LOC105034325 LOC105034327 LOC105034329 LOC105034340 LOC105034355
LOC105034361 LOC105034362 LOC105034363 LOC105034366 LOC105034376 LOC105034386 LOC105034387 LOC105034391 LOC105034393 LOC105034397 LOC105034398 LOC105034406 LOC105034407 LOC105034409 LOC105034410 LOC105034412 LOC105034414 LOC105034416 LOC105034422 LOC105034424 LOC105034425 LOC105034431 LOC105034435 LOC105034439 LOC105034440
LOC105034442 LOC105034459 LOC105034471 LOC105034474 LOC105034483 LOC105034491 LOC105034492 LOC105034496 LOC105034506 LOC105034520 LOC105034523 LOC105034524 LOC105034538 LOC105034542 LOC105034549 LOC105034552 LOC105034559 LOC105034560 LOC105034563 LOC105034565 LOC105034576 LOC105034583 LOC105034584 LOC105034592 LOC105034596
LOC105034602 LOC105034603 LOC105034607 LOC105034611 LOC105034615 LOC105034623 LOC105034629 LOC105034632 LOC105034637 LOC105034640 LOC105034643 LOC105034644 LOC105034646 LOC105034647 LOC105034652 LOC105034653 LOC105034656 LOC105034657 LOC105034658 LOC105034670 LOC105034675 LOC105034676 LOC105034682 LOC105034684 LOC105034688
LOC105034690 LOC105034696 LOC105034699 LOC105034701 LOC105034707 LOC105034708 LOC105034720 LOC105034721 LOC105034723 LOC105034724 LOC105034725 LOC105034729 LOC105034734 LOC105034741 LOC105034742 LOC105034745 LOC105034747 LOC105034749 LOC105034750 LOC105034758 LOC105034760 LOC105034765 LOC105034773 LOC105034774 LOC105034776
LOC105034778 LOC105034779 LOC105034781 LOC105034782 LOC105034783 LOC105034784 LOC105034792 LOC105034796 LOC105034797 LOC105034798 LOC105034799 LOC105034800 LOC105034805 LOC105034808 LOC105034809 LOC105034811 LOC105034812 LOC105034817 LOC105034820 LOC105034824 LOC105034834 LOC105034836 LOC105034840 LOC105034843 LOC105034847
LOC105034848 LOC105034850 LOC105034851 LOC105034859 LOC105034864 LOC105034868 LOC105034871 LOC105034874 LOC105034879 LOC105034883 LOC105034884 LOC105034893 LOC105034894 LOC105034898 LOC105034899 LOC105034905 LOC105034907 LOC105034912 LOC105034915 LOC105034916 LOC105034918 LOC105034919 LOC105034922 LOC105034926 LOC105034928
LOC105034936 LOC105034937 LOC105034938 LOC105034939 LOC105034940 LOC105034946 LOC105034947 LOC105034952 LOC105034962 LOC105034963 LOC105034964 LOC105034967 LOC105034969 LOC105034970 LOC105034972 LOC105034982 LOC105034989 LOC105034990 LOC105034993 LOC105034994 LOC105035006 LOC105035010 LOC105035011 LOC105035012 LOC105035017
LOC105035019 LOC105035024 LOC105035025 LOC105035028 LOC105035034 LOC105035035 LOC105035038 LOC105035043 LOC105035052 LOC105035054 LOC105035055 LOC105035059 LOC105035061 LOC105035062 LOC105035063 LOC105035065 LOC105035067 LOC105035074 LOC105035080 LOC105035082 LOC105035089 LOC105035090 LOC105035091 LOC105035097 LOC105035099
LOC105035100 LOC105035105 LOC105035106 LOC105035107 LOC105035112 LOC105035114 LOC105035120 LOC105035122 LOC105035125 LOC105035130 LOC105035131 LOC105035132 LOC105035140 LOC105035141 LOC105035146 LOC105035154 LOC105035155 LOC105035161 LOC105035162 LOC105035163 LOC105035173 LOC105035177 LOC105035183 LOC105035184 LOC105035190
LOC105035195 LOC105035196 LOC105035201 LOC105035202 LOC105035203 LOC105035205 LOC105035207 LOC105035208 LOC105035213 LOC105035221 LOC105035222 LOC105035223 LOC105035224 LOC105035225 LOC105035228 LOC105035230 LOC105035231 LOC105035232 LOC105035234 LOC105035235 LOC105035236 LOC105035240 LOC105035247 LOC105035250 LOC105035252
LOC105035255 LOC105035257 LOC105035262 LOC105035268 LOC105035272 LOC105035273 LOC105035278 LOC105035279 LOC105035286 LOC105035287 LOC105035288 LOC105035292 LOC105035293 LOC105035297 LOC105035300 LOC105035303 LOC105035313 LOC105035314 LOC105035315 LOC105035318 LOC105035319 LOC105035326 LOC105035328 LOC105035329 LOC105035331
LOC105035334 LOC105035336 LOC105035338 LOC105035340 LOC105035345 LOC105035347 LOC105035350 LOC105035369 LOC105035371 LOC105035379 LOC105035380 LOC105035384 LOC105035387 LOC105035396 LOC105035402 LOC105035405 LOC105035408 LOC105035411 LOC105035417 LOC105035419 LOC105035425 LOC105035432 LOC105035442 LOC105035446 LOC105035448
LOC105035449 LOC105035450 LOC105035460 LOC105035463 LOC105035466 LOC105035467 LOC105035475 LOC105035477 LOC105035480 LOC105035481 LOC105035485 LOC105035495 LOC105035496 LOC105035500 LOC105035502 LOC105035504 LOC105035507 LOC105035511 LOC105035512 LOC105035515 LOC105035521 LOC105035526 LOC105035527 LOC105035528 LOC105035531
LOC105035536 LOC105035537 LOC105035538 LOC105035541 LOC105035543 LOC105035546 LOC105035547 LOC105035553 LOC105035569 LOC105035573 LOC105035582 LOC105035586 LOC105035587 LOC105035591 LOC105035592 LOC105035595 LOC105035602 LOC105035605 LOC105035608 LOC105035610 LOC105035611 LOC105035612 LOC105035615 LOC105035616 LOC105035617
LOC105035618 LOC105035619 LOC105035620 LOC105035623 LOC105035629 LOC105035637 LOC105035640 LOC105035641 LOC105035646 LOC105035651 LOC105035652 LOC105035653 LOC105035660 LOC105035667 LOC105035669 LOC105035670 LOC105035675 LOC105035677 LOC105035678 LOC105035679 LOC105035686 LOC105035690 LOC105035697 LOC105035698 LOC105035699
LOC105035706 LOC105035708 LOC105035711 LOC105035715 LOC105035722 LOC105035726 LOC105035727 LOC105035734 LOC105035735 LOC105035740 LOC105035741 LOC105035748 LOC105035749 LOC105035750 LOC105035758 LOC105035777 LOC105035778 LOC105035779 LOC105035780 LOC105035781 LOC105035789 LOC105035795 LOC105035796 LOC105035797 LOC105035798
LOC105035799 LOC105035803 LOC105035804 LOC105035811 LOC105035815 LOC105035816 LOC105035823 LOC105035824 LOC105035836 LOC105035840 LOC105035841 LOC105035850 LOC105035856 LOC105035864 LOC105035868 LOC105035874 LOC105035877 LOC105035878 LOC105035880 LOC105035886 LOC105035888 LOC105035893 LOC105035902 LOC105035903 LOC105035907
LOC105035910 LOC105035913 LOC105035917 LOC105035928 LOC105035932 LOC105035933 LOC105035934 LOC105035935 LOC105035940 LOC105035942 LOC105035946 LOC105035947 LOC105035958 LOC105035965 LOC105035966 LOC105035977 LOC105035978 LOC105035979 LOC105035990 LOC105035999 LOC105036002 LOC105036009 LOC105036013 LOC105036015 LOC105036018
LOC105036020 LOC105036024 LOC105036029 LOC105036030 LOC105036032 LOC105036035 LOC105036036 LOC105036042 LOC105036061 LOC105036068 LOC105036070 LOC105036071 LOC105036087 LOC105036094 LOC105036097 LOC105036103 LOC105036112 LOC105036119 LOC105036127 LOC105036128 LOC105036129 LOC105036136 LOC105036143 LOC105036146 LOC105036147
LOC105036153 LOC105036155 LOC105036156 LOC105036158 LOC105036160 LOC105036173 LOC105036176 LOC105036178 LOC105036179 LOC105036183 LOC105036191 LOC105036195 LOC105036197 LOC105036198 LOC105036208 LOC105036216 LOC105036217 LOC105036226 LOC105036227 LOC105036228 LOC105036230 LOC105036236 LOC105036241 LOC105036244 LOC105036246
LOC105036248 LOC105036250 LOC105036256 LOC105036261 LOC105036273 LOC105036279 LOC105036283 LOC105036284 LOC105036286 LOC105036293 LOC105036297 LOC105036298 LOC105036299 LOC105036300 LOC105036306 LOC105036309 LOC105036310 LOC105036315 LOC105036317 LOC105036323 LOC105036325 LOC105036332 LOC105036333 LOC105036335 LOC105036342
LOC105036347 LOC105036356 LOC105036357 LOC105036369 LOC105036374 LOC105036375 LOC105036377 LOC105036384 LOC105036385 LOC105036387 LOC105036388 LOC105036391 LOC105036395 LOC105036397 LOC105036399 LOC105036404 LOC105036405 LOC105036409 LOC105036413 LOC105036419 LOC105036424 LOC105036426 LOC105036428 LOC105036430 LOC105036433
LOC105036441 LOC105036446 LOC105036451 LOC105036454 LOC105036456 LOC105036459 LOC105036474 LOC105036475 LOC105036479 LOC105036490 LOC105036492 LOC105036498 LOC105036501 LOC105036511 LOC105036515 LOC105036518 LOC105036520 LOC105036524 LOC105036526 LOC105036527 LOC105036545 LOC105036546 LOC105036551 LOC105036553 LOC105036556
LOC105036559 LOC105036566 LOC105036571 LOC105036585 LOC105036589 LOC105036603 LOC105036604 LOC105036609 LOC105036614 LOC105036619 LOC105036621 LOC105036628 LOC105036629 LOC105036630 LOC105036638 LOC105036640 LOC105036648 LOC105036653 LOC105036654 LOC105036659 LOC105036661 LOC105036663 LOC105036668 LOC105036669 LOC105036672
LOC105036673 LOC105036677 LOC105036680 LOC105036682 LOC105036694 LOC105036695 LOC105036696 LOC105036697 LOC105036701 LOC105036703 LOC105036709 LOC105036716 LOC105036717 LOC105036722 LOC105036724 LOC105036727 LOC105036732 LOC105036733 LOC105036735 LOC105036736 LOC105036740 LOC105036747 LOC105036748 LOC105036749 LOC105036756
LOC105036759 LOC105036763 LOC105036764 LOC105036774 LOC105036778 LOC105036784 LOC105036794 LOC105036800 LOC105036807 LOC105036812 LOC105036821 LOC105036828 LOC105036835 LOC105036836 LOC105036840 LOC105036842 LOC105036845 LOC105036851 LOC105036852 LOC105036859 LOC105036861 LOC105036864 LOC105036868 LOC105036869 LOC105036870
LOC105036873 LOC105036876 LOC105036879 LOC105036881 LOC105036882 LOC105036888 LOC105036890 LOC105036891 LOC105036892 LOC105036896 LOC105036897 LOC105036899 LOC105036904 LOC105036905 LOC105036910 LOC105036914 LOC105036915 LOC105036918 LOC105036926 LOC105036928 LOC105036932 LOC105036935 LOC105036937 LOC105036944 LOC105036948
LOC105036955 LOC105036960 LOC105036962 LOC105036983 LOC105036984 LOC105036988 LOC105036990 LOC105036992 LOC105036994 LOC105036995 LOC105036996 LOC105037004 LOC105037012 LOC105037013 LOC105037017 LOC105037023 LOC105037027 LOC105037030 LOC105037033 LOC105037034 LOC105037035 LOC105037036 LOC105037042 LOC105037043 LOC105037044
LOC105037051 LOC105037054 LOC105037063 LOC105037065 LOC105037066 LOC105037067 LOC105037068 LOC105037079 LOC105037086 LOC105037095 LOC105037106 LOC105037126 LOC105037130 LOC105037144 LOC105037147 LOC105037148 LOC105037151 LOC105037161 LOC105037162 LOC105037163 LOC105037167 LOC105037170 LOC105037171 LOC105037176 LOC105037178
LOC105037179 LOC105037183 LOC105037185 LOC105037192 LOC105037198 LOC105037203 LOC105037206 LOC105037211 LOC105037214 LOC105037216 LOC105037217 LOC105037220 LOC105037225 LOC105037234 LOC105037235 LOC105037237 LOC105037239 LOC105037242 LOC105037251 LOC105037255 LOC105037260 LOC105037263 LOC105037267 LOC105037268 LOC105037273
LOC105037274 LOC105037275 LOC105037287 LOC105037289 LOC105037294 LOC105037296 LOC105037298 LOC105037303 LOC105037304 LOC105037305 LOC105037311 LOC105037312 LOC105037314 LOC105037318 LOC105037324 LOC105037325 LOC105037326 LOC105037328 LOC105037330 LOC105037341 LOC105037359 LOC105037360 LOC105037363 LOC105037364 LOC105037365
LOC105037370 LOC105037371 LOC105037384 LOC105037385 LOC105037388 LOC105037391 LOC105037398 LOC105037404 LOC105037408 LOC105037412 LOC105037418 LOC105037424 LOC105037437 LOC105037445 LOC105037448 LOC105037450 LOC105037451 LOC105037454 LOC105037456 LOC105037457 LOC105037460 LOC105037464 LOC105037466 LOC105037469 LOC105037478
LOC105037480 LOC105037482 LOC105037489 LOC105037497 LOC105037502 LOC105037512 LOC105037514 LOC105037516 LOC105037520 LOC105037521 LOC105037528 LOC105037540 LOC105037549 LOC105037554 LOC105037555 LOC105037559 LOC105037564 LOC105037569 LOC105037571 LOC105037582 LOC105037592 LOC105037604 LOC105037608 LOC105037613 LOC105037614
LOC105037623 LOC105037629 LOC105037632 LOC105037633 LOC105037637 LOC105037639 LOC105037644 LOC105037645 LOC105037646 LOC105037654 LOC105037663 LOC105037665 LOC105037671 LOC105037673 LOC105037681 LOC105037683 LOC105037684 LOC105037685 LOC105037689 LOC105037697 LOC105037709 LOC105037714 LOC105037717 LOC105037736 LOC105037737
LOC105037739 LOC105037741 LOC105037749 LOC105037751 LOC105037753 LOC105037755 LOC105037760 LOC105037774 LOC105037776 LOC105037777 LOC105037780 LOC105037789 LOC105037794 LOC105037799 LOC105037824 LOC105037828 LOC105037838 LOC105037842 LOC105037844 LOC105037845 LOC105037847 LOC105037849 LOC105037850 LOC105037852 LOC105037857
LOC105037860 LOC105037863 LOC105037867 LOC105037873 LOC105037884 LOC105037892 LOC105037893 LOC105037897 LOC105037898 LOC105037911 LOC105037914 LOC105037915 LOC105037916 LOC105037919 LOC105037923 LOC105037925 LOC105037928 LOC105037930 LOC105037931 LOC105037932 LOC105037933 LOC105037937 LOC105037938 LOC105037945 LOC105037958
LOC105037960 LOC105037961 LOC105037966 LOC105037968 LOC105037975 LOC105037976 LOC105037978 LOC105037986 LOC105038001 LOC105038004 LOC105038007 LOC105038010 LOC105038015 LOC105038017 LOC105038018 LOC105038020 LOC105038021 LOC105038022 LOC105038025 LOC105038026 LOC105038027 LOC105038028 LOC105038038 LOC105038039 LOC105038040
LOC105038044 LOC105038047 LOC105038051 LOC105038052 LOC105038053 LOC105038056 LOC105038068 LOC105038069 LOC105038079 LOC105038081 LOC105038082 LOC105038087 LOC105038097 LOC105038099 LOC105038100 LOC105038102 LOC105038104 LOC105038109 LOC105038117 LOC105038121 LOC105038123 LOC105038124 LOC105038125 LOC105038127 LOC105038130
LOC105038132 LOC105038138 LOC105038139 LOC105038146 LOC105038151 LOC105038154 LOC105038155 LOC105038156 LOC105038157 LOC105038159 LOC105038161 LOC105038162 LOC105038163 LOC105038169 LOC105038175 LOC105038177 LOC105038179 LOC105038181 LOC105038182 LOC105038183 LOC105038184 LOC105038185 LOC105038187 LOC105038188 LOC105038190
LOC105038192 LOC105038194 LOC105038198 LOC105038199 LOC105038202 LOC105038203 LOC105038205 LOC105038207 LOC105038208 LOC105038213 LOC105038215 LOC105038218 LOC105038221 LOC105038223 LOC105038230 LOC105038233 LOC105038234 LOC105038237 LOC105038238 LOC105038242 LOC105038244 LOC105038245 LOC105038248 LOC105038249 LOC105038252
LOC105038254 LOC105038256 LOC105038257 LOC105038258 LOC105038263 LOC105038268 LOC105038270 LOC105038280 LOC105038282 LOC105038289 LOC105038290 LOC105038294 LOC105038295 LOC105038298 LOC105038300 LOC105038301 LOC105038304 LOC105038309 LOC105038310 LOC105038314 LOC105038322 LOC105038333 LOC105038339 LOC105038341 LOC105038342
LOC105038346 LOC105038347 LOC105038348 LOC105038359 LOC105038365 LOC105038366 LOC105038367 LOC105038368 LOC105038369 LOC105038372 LOC105038373 LOC105038377 LOC105038383 LOC105038384 LOC105038386 LOC105038390 LOC105038391 LOC105038401 LOC105038402 LOC105038403 LOC105038406 LOC105038407 LOC105038411 LOC105038412 LOC105038416
LOC105038418 LOC105038422 LOC105038423 LOC105038424 LOC105038426 LOC105038430 LOC105038432 LOC105038436 LOC105038440 LOC105038450 LOC105038452 LOC105038455 LOC105038460 LOC105038478 LOC105038481 LOC105038482 LOC105038484 LOC105038493 LOC105038495 LOC105038496 LOC105038497 LOC105038501 LOC105038502 LOC105038504 LOC105038510
LOC105038514 LOC105038516 LOC105038517 LOC105038526 LOC105038527 LOC105038531 LOC105038532 LOC105038535 LOC105038536 LOC105038541 LOC105038544 LOC105038545 LOC105038550 LOC105038554 LOC105038555 LOC105038557 LOC105038558 LOC105038560 LOC105038561 LOC105038568 LOC105038574 LOC105038575 LOC105038579 LOC105038584 LOC105038585
LOC105038586 LOC105038587 LOC105038588 LOC105038596 LOC105038598 LOC105038599 LOC105038603 LOC105038609 LOC105038612 LOC105038620 LOC105038623 LOC105038624 LOC105038626 LOC105038628 LOC105038633 LOC105038636 LOC105038637 LOC105038640 LOC105038643 LOC105038645 LOC105038647 LOC105038649 LOC105038653 LOC105038654 LOC105038655
LOC105038656 LOC105038659 LOC105038660 LOC105038661 LOC105038668 LOC105038673 LOC105038676 LOC105038679 LOC105038680 LOC105038681 LOC105038682 LOC105038688 LOC105038689 LOC105038691 LOC105038699 LOC105038710 LOC105038715 LOC105038717 LOC105038721 LOC105038724 LOC105038731 LOC105038733 LOC105038736 LOC105038739 LOC105038742
LOC105038749 LOC105038750 LOC105038751 LOC105038754 LOC105038761 LOC105038764 LOC105038772 LOC105038774 LOC105038780 LOC105038782 LOC105038786 LOC105038788 LOC105038791 LOC105038793 LOC105038797 LOC105038798 LOC105038799 LOC105038803 LOC105038804 LOC105038805 LOC105038810 LOC105038813 LOC105038817 LOC105038820 LOC105038821
LOC105038825 LOC105038829 LOC105038831 LOC105038841 LOC105038843 LOC105038846 LOC105038850 LOC105038852 LOC105038854 LOC105038855 LOC105038857 LOC105038858 LOC105038859 LOC105038868 LOC105038871 LOC105038881 LOC105038884 LOC105038885 LOC105038900 LOC105038905 LOC105038910 LOC105038912 LOC105038913 LOC105038922 LOC105038930
LOC105038932 LOC105038940 LOC105038943 LOC105038945 LOC105038947 LOC105038948 LOC105038952 LOC105038958 LOC105038963 LOC105038970 LOC105038971 LOC105038972 LOC105038977 LOC105038978 LOC105038980 LOC105038981 LOC105038983 LOC105038984 LOC105038985 LOC105038987 LOC105038994 LOC105038995 LOC105038996 LOC105038998 LOC105039012
LOC105039020 LOC105039021 LOC105039024 LOC105039025 LOC105039027 LOC105039035 LOC105039041 LOC105039042 LOC105039043 LOC105039045 LOC105039053 LOC105039056 LOC105039057 LOC105039063 LOC105039064 LOC105039067 LOC105039070 LOC105039074 LOC105039075 LOC105039081 LOC105039083 LOC105039085 LOC105039089 LOC105039097 LOC105039099
LOC105039102 LOC105039121 LOC105039122 LOC105039123 LOC105039126 LOC105039137 LOC105039141 LOC105039142 LOC105039143 LOC105039152 LOC105039160 LOC105039166 LOC105039169 LOC105039170 LOC105039171 LOC105039175 LOC105039177 LOC105039186 LOC105039187 LOC105039189 LOC105039190 LOC105039193 LOC105039194 LOC105039199 LOC105039200
LOC105039204 LOC105039209 LOC105039210 LOC105039212 LOC105039214 LOC105039218 LOC105039221 LOC105039229 LOC105039231 LOC105039233 LOC105039238 LOC105039241 LOC105039242 LOC105039249 LOC105039258 LOC105039261 LOC105039267 LOC105039268 LOC105039274 LOC105039279 LOC105039280 LOC105039281 LOC105039282 LOC105039283 LOC105039286
LOC105039288 LOC105039292 LOC105039297 LOC105039299 LOC105039304 LOC105039306 LOC105039315 LOC105039318 LOC105039319 LOC105039320 LOC105039323 LOC105039326 LOC105039329 LOC105039330 LOC105039335 LOC105039336 LOC105039341 LOC105039342 LOC105039345 LOC105039347 LOC105039349 LOC105039361 LOC105039362 LOC105039363 LOC105039367
LOC105039369 LOC105039375 LOC105039377 LOC105039382 LOC105039386 LOC105039394 LOC105039397 LOC105039408 LOC105039411 LOC105039416 LOC105039418 LOC105039419 LOC105039420 LOC105039427 LOC105039430 LOC105039433 LOC105039436 LOC105039439 LOC105039443 LOC105039454 LOC105039468 LOC105039469 LOC105039472 LOC105039476 LOC105039481
LOC105039482 LOC105039486 LOC105039488 LOC105039490 LOC105039492 LOC105039495 LOC105039499 LOC105039502 LOC105039506 LOC105039508 LOC105039509 LOC105039514 LOC105039515 LOC105039518 LOC105039519 LOC105039520 LOC105039521 LOC105039523 LOC105039526 LOC105039527 LOC105039529 LOC105039534 LOC105039539 LOC105039541 LOC105039542
LOC105039547 LOC105039548 LOC105039549 LOC105039555 LOC105039559 LOC105039562 LOC105039564 LOC105039567 LOC105039570 LOC105039574 LOC105039575 LOC105039576 LOC105039581 LOC105039586 LOC105039589 LOC105039593 LOC105039595 LOC105039596 LOC105039598 LOC105039601 LOC105039602 LOC105039604 LOC105039605 LOC105039613 LOC105039615
LOC105039617 LOC105039618 LOC105039621 LOC105039633 LOC105039637 LOC105039646 LOC105039647 LOC105039653 LOC105039658 LOC105039659 LOC105039662 LOC105039676 LOC105039679 LOC105039682 LOC105039683 LOC105039684 LOC105039688 LOC105039689 LOC105039692 LOC105039698 LOC105039701 LOC105039702 LOC105039707 LOC105039711 LOC105039719
